Valine, leucine and isoleucine biosynthesis - Lentisphaera profundi
KEGG pathway lpro00290
Organism: Lentisphaera profundi (Prokaryotes > Bacteria > Lentisphaerota > Lentisphaera)
Projected from a reference pathway through KEGG orthologs, so not all of it need apply to this organism.
Only part of this genome's gene assignments is listed here.
Class: Metabolism > Amino acid metabolism

## Valine/isoleucine biosynthesis, pyruvate => valine / 2-oxobutanoate => isoleucine (module M00019, complete in this genome)
1. Pyruvate => (S)-2-Acetolactate. (S)-2-Acetolactate + CO2 <=> 2 Pyruvate (R00226, EC 2.2.1.6). Catalysed by acetolactate synthase I/II/III large subunit: ilvB (PQO03_19080); acetolactate synthase I/III small subunit: ilvN (PQO03_19075).
2. (S)-2-Acetolactate <=> 3-Hydroxy-3-methyl-2-oxobutanoic acid (R05071, EC 1.1.1.86). Catalysed by ketol-acid reductoisomerase: ilvC (PQO03_01795).
3. 3-Hydroxy-3-methyl-2-oxobutanoic acid <=> (R)-2,3-Dihydroxy-3-methylbutanoate. (R)-2,3-Dihydroxy-3-methylbutanoate + NADP+ <=> 3-Hydroxy-3-methyl-2-oxobutanoic acid + NADPH + H+ (R04440, EC 1.1.1.86). Catalysed by ketol-acid reductoisomerase: ilvC.
Alternative to steps 2-3: (S)-2-Acetolactate => (R)-2,3-Dihydroxy-3-methylbutanoate. (R)-2,3-Dihydroxy-3-methylbutanoate + NADP+ <=> (S)-2-Acetolactate + NADPH + H+ (R04439, EC 1.1.1.86). Catalysed by ketol-acid reductoisomerase: ilvC.
4. (R)-2,3-Dihydroxy-3-methylbutanoate => 3-Methyl-2-oxobutanoic acid. (R)-2,3-Dihydroxy-3-methylbutanoate <=> 3-Methyl-2-oxobutanoic acid + H2O (R04441, EC 4.2.1.9). Catalysed by dihydroxy-acid dehydratase: ilvD (PQO03_07220).
5. 3-Methyl-2-oxobutanoic acid => L-Valine. L-Valine + 2-Oxoglutarate <=> 3-Methyl-2-oxobutanoic acid + L-Glutamate (R01214, EC 2.6.1.42). Catalysed by branched-chain amino acid aminotransferase: PQO03_02325.
6. New starting compound: 2-Oxobutanoate => (S)-2-Aceto-2-hydroxybutanoate. Pyruvate + 2-Oxobutanoate <=> (S)-2-Aceto-2-hydroxybutanoate + CO2 (R08648, EC 2.2.1.6). Catalysed by acetolactate synthase I/II/III large subunit: ilvB; acetolactate synthase I/III small subunit: ilvN.
7. (S)-2-Aceto-2-hydroxybutanoate <=> (R)-3-Hydroxy-3-methyl-2-oxopentanoate (R05069, EC 1.1.1.86). Catalysed by ketol-acid reductoisomerase: ilvC.
8. (R)-3-Hydroxy-3-methyl-2-oxopentanoate <=> (R)-2,3-Dihydroxy-3-methylpentanoate. (R)-2,3-Dihydroxy-3-methylpentanoate + NADP+ <=> (R)-3-Hydroxy-3-methyl-2-oxopentanoate + NADPH + H+ (R05068, EC 1.1.1.86). Catalysed by ketol-acid reductoisomerase: ilvC.
9. (R)-2,3-Dihydroxy-3-methylpentanoate => (S)-3-Methyl-2-oxopentanoic acid. (R)-2,3-Dihydroxy-3-methylpentanoate <=> (S)-3-Methyl-2-oxopentanoic acid + H2O (R05070, EC 4.2.1.9). Catalysed by dihydroxy-acid dehydratase: ilvD.
10. (S)-3-Methyl-2-oxopentanoic acid => L-Isoleucine. L-Isoleucine + 2-Oxoglutarate <=> (S)-3-Methyl-2-oxopentanoic acid + L-Glutamate (R02199, EC 2.6.1.42). Catalysed by branched-chain amino acid aminotransferase: PQO03_02325.

## Leucine biosynthesis, 2-oxoisovalerate => 2-oxoisocaproate (module M00432, complete in this genome)
1. 3-Methyl-2-oxobutanoic acid + Acetyl-CoA => alpha-Isopropylmalate. alpha-Isopropylmalate + CoA <=> Acetyl-CoA + 3-Methyl-2-oxobutanoic acid + H2O (R01213, EC 2.3.3.13). Catalysed by 2-isopropylmalate synthase: PQO03_07145, cimA (PQO03_19835).
2. alpha-Isopropylmalate <=> (2R,3S)-3-Isopropylmalate. alpha-Isopropylmalate <=> 2-Isopropylmaleate + H2O (R03968, EC 4.2.1.33). Catalysed by 3-isopropylmalate/(R)-2-methylmalate dehydratase large subunit: leuC (PQO03_08860), PQO03_13490; 3-isopropylmalate/(R)-2-methylmalate dehydratase small subunit: PQO03_08865, PQO03_13495. Then: (2R,3S)-3-Isopropylmalate <=> 2-Isopropylmaleate + H2O (R04001, EC 4.2.1.33). Catalysed by 3-isopropylmalate/(R)-2-methylmalate dehydratase large subunit: leuC, PQO03_13490; 3-isopropylmalate/(R)-2-methylmalate dehydratase small subunit: PQO03_08865, PQO03_13495.
3. (2R,3S)-3-Isopropylmalate => 4-Methyl-2-oxopentanoate. (2R,3S)-3-Isopropylmalate + NAD+ <=> (2S)-2-Isopropyl-3-oxosuccinate + NADH + H+ (R04426, EC 1.1.1.85). Catalysed by 3-isopropylmalate dehydrogenase: leuB (PQO03_13500). Then: 4-Methyl-2-oxopentanoate + CO2 <=> (2S)-2-Isopropyl-3-oxosuccinate (R01652). Non-enzymatic.

## Isoleucine biosynthesis, pyruvate => 2-oxobutanoate (module M00535, partly present)
1. Pyruvate => (R)-2-Methylmalate. Reaction R07399.
2. (R)-2-Methylmalate => 2-Methylmaleate. (R)-2-Methylmalate <=> 2-Methylmaleate + H2O (R03896, EC 4.2.1.35). Catalysed by 3-isopropylmalate/(R)-2-methylmalate dehydratase large subunit: leuC, PQO03_13490; 3-isopropylmalate/(R)-2-methylmalate dehydratase small subunit: PQO03_08865, PQO03_13495.
3. 2-Methylmaleate => D-erythro-3-Methylmalate. 2-Methylmaleate + H2O <=> D-erythro-3-Methylmalate (R03898, EC 4.2.1.35). Catalysed by 3-isopropylmalate/(R)-2-methylmalate dehydratase large subunit: leuC, PQO03_13490; 3-isopropylmalate/(R)-2-methylmalate dehydratase small subunit: PQO03_08865, PQO03_13495.
4. D-erythro-3-Methylmalate => 2-Oxobutanoate. 2-Oxobutanoate + CO2 + NADH + H+ <=> D-erythro-3-Methylmalate + NAD+ (R00994, EC 1.1.1.85). Catalysed by 3-isopropylmalate dehydrogenase: leuB.

## Further reactions
L-Threonine => 2-Oxobutanoate. L-Threonine <=> 2-Oxobutanoate + Ammonia (R00996, EC 4.3.1.19). Catalysed by threonine dehydratase: ilvA (PQO03_16775).
3-Methyl-2-oxobutanoic acid <=> L-Valine. L-Valine + Pyruvate <=> 3-Methyl-2-oxobutanoic acid + L-Alanine (R01215, EC 2.6.1.66). Catalysed by valine--pyruvate aminotransferase: PQO03_14530; alanine-synthesizing transaminase: PQO03_02155.
L-Leucine <=> 4-Methyl-2-oxopentanoate. L-Leucine + 2-Oxoglutarate <=> 4-Methyl-2-oxopentanoate + L-Glutamate (R01090, EC 2.6.1.42). Catalysed by branched-chain amino acid aminotransferase: PQO03_02325.

## Modules complete in this genome
Valine/isoleucine biosynthesis, pyruvate => valine / 2-oxobutanoate => isoleucine (M00019)
Isoleucine biosynthesis, threonine => 2-oxobutanoate => isoleucine (M00570)
Leucine biosynthesis, 2-oxoisovalerate => 2-oxoisocaproate (M00432)
